Lipid IV(A) biosynthesis in Halomicronema hongdechloris C2206

Class: Glycolipid biosynthesis. Proteins placed by automatic annotation (unreviewed entries).

Sub-pathway: lipid IV(A) from (3R)-3-hydroxytetradecanoyl-[acyl-carrier-protein] and UDP-N-acetyl-alpha-D-glucosamine
Step 1 of 6: acyl-[acyl-carrier-protein]--UDP-N-acetylglucosamine O-acyltransferase (EC 2.3.1.129). Genes: lpxA (XM38_018270, A0A1Z3HKP1)
  a (3R)-hydroxyacyl-[ACP] + UDP-N-acetyl-alpha-D-glucosamine = a UDP-3-O-[(3R)-3-hydroxyacyl]-N-acetyl-alpha-D-glucosamine + holo-[ACP] [RHEA:67812]
Step 2 of 6: UDP-3-O-acyl-N-acetylglucosamine deacetylase (EC 3.5.1.108). Genes: lpxC (XM38_018250, A0A1Z3HLA3)
  a UDP-3-O-[(3R)-3-hydroxyacyl]-N-acetyl-alpha-D-glucosamine + H2O = a UDP-3-O-[(3R)-3-hydroxyacyl]-alpha-D-glucosamine + acetate [RHEA:67816]
